Organism: Vaccinium macrocarpon
Source: MapMan bin assignment (PLAZA 5.0)

DSP complex (6):
vmacro05339, vmacro13739, vmacro15931, vmacro19877, vmacro19878, vmacro20327

MapMan bin: RNA processing > RNA 3'-end processing > snRNA maturation
Identifier: 16.3.2
Parent bin: RNA processing > RNA 3'-end processing
Child terms with annotated genes: RNA processing > RNA 3'-end processing > snRNA maturation > DSP snRNA processing complex (6)
